Oxidative phosphorylation - Streptomyces ficellus
KEGG pathway sfic00190
Organism: Streptomyces ficellus (Prokaryotes > Bacteria > Actinomycetota > Streptomyces)
Derived from the reference map by orthology, which does not show that the pathway is active here.
Class: Metabolism > Energy metabolism

Reactions:
- Succinate + Quinone => Fumarate + Hydroquinone. Quinone + Succinate <=> Hydroquinone + Fumarate (R02164, EC 1.3.5.1). Catalysed by succinate dehydrogenase flavoprotein subunit: EIZ62_03345, EIZ62_11260, EIZ62_12255; succinate dehydrogenase iron-sulfur subunit: EIZ62_03340, EIZ62_11265, EIZ62_12260; succinate dehydrogenase cytochrome b subunit: EIZ62_03350, sdhC (EIZ62_12245); succinate dehydrogenase membrane anchor subunit: EIZ62_12250.
- Ubiquinone + NADH + H+ => Ubiquinol + NAD+. Ubiquinone + NADH + H+ + 4 H+ <=> Ubiquinol + NAD+ + 4 H+ (R11945, EC 7.1.1.2). Catalysed by NADH-quinone oxidoreductase subunit A: EIZ62_13315, EIZ62_13475; NADH-quinone oxidoreductase subunit B: EIZ62_13310, EIZ62_13470; NADH-quinone oxidoreductase subunit C: EIZ62_13465; NADH-quinone oxidoreductase subunit D: EIZ62_13460, EIZ62_14165; NADH-quinone oxidoreductase subunit E: nuoE (EIZ62_13455); NADH-quinone oxidoreductase subunit F: nuoF (EIZ62_13450); NADH-quinone oxidoreductase subunit G: EIZ62_13445; NADH-quinone oxidoreductase subunit H: EIZ62_13300, nuoH (EIZ62_13440); NADH-quinone oxidoreductase subunit I: nuoI (EIZ62_13435); NADH-quinone oxidoreductase subunit J: EIZ62_13290, EIZ62_13430; NADH-quinone oxidoreductase subunit K: nuoK (EIZ62_13285), nuoK (EIZ62_13425); NADH-quinone oxidoreductase subunit L: EIZ62_13280, EIZ62_13420; NADH-quinone oxidoreductase subunit M: EIZ62_13275, EIZ62_13415; NADH-quinone oxidoreductase subunit N: EIZ62_13270, nuoN (EIZ62_13410).

Other genes on the map:
- EIZ62_05280: NAD(P)/FAD-dependent oxidoreductase [K03885; EC 1.6.5.9]
- EIZ62_17350: NAD(P)/FAD-dependent oxidoreductase [K03885; EC 1.6.5.9]
- EIZ62_19870: NAD(P)/FAD-dependent oxidoreductase [K03885; EC 1.6.5.9]
- EIZ62_31750: oxidoreductase [K03885; EC 1.6.5.9]
- EIZ62_24360: Rieske (2Fe-2S) protein [K03890; EC 7.1.1.8]
- EIZ62_24365: ubiquinol-cytochrome c reductase cytochrome b subunit [K03891; EC 7.1.1.8]
- EIZ62_24355: c-type cytochrome [K03889; EC 7.1.1.8]
- EIZ62_25525: protoheme IX farnesyltransferase [K02257; EC 2.5.1.141]
- EIZ62_24335: cytochrome c oxidase subunit 4 [K27109; EC 7.1.1.9]
- EIZ62_24350: heme-copper oxidase subunit III [K02276; EC 7.1.1.9]
- ctaD (EIZ62_06235): cytochrome c oxidase subunit I [K02274; EC 7.1.1.9]
- ctaD (EIZ62_24330): cytochrome c oxidase subunit I [K02274; EC 7.1.1.9]
- coxB (EIZ62_24325): cytochrome c oxidase subunit II [K02275; EC 7.1.1.9]
- EIZ62_25540: heme A synthase [K02259; EC 1.17.99.9]
- EIZ62_16510: cytochrome ubiquinol oxidase subunit I [K00425; EC 7.1.1.7]
- cydB (EIZ62_16515): cytochrome d ubiquinol oxidase subunit II [K00426; EC 7.1.1.7]
- EIZ62_09770: F0F1 ATP synthase subunit alpha [K02111; EC 7.1.2.2, 7.2.2.1]
- atpD (EIZ62_09760): F0F1 ATP synthase subunit beta [K02112; EC 7.1.2.2, 7.2.2.1]
- EIZ62_09765: F0F1 ATP synthase subunit gamma [K02115]
- EIZ62_09775: F0F1 ATP synthase subunit delta [K02113]
- EIZ62_09755: F0F1 ATP synthase subunit epsilon [K02114]
- atpB (EIZ62_09790): ATP synthase F0 subunit A [K02108]
- EIZ62_09780: F0F1 ATP synthase subunit B [K02109]
- EIZ62_09785: F0F1 ATP synthase subunit C [K02110]
- EIZ62_14265: inorganic diphosphatase [K01507; EC 3.6.1.1]
- EIZ62_17525: RNA degradosome polyphosphate kinase [K00937; EC 2.7.4.1]
- ppk2 (EIZ62_30045): polyphosphate kinase 2 [K22468; EC 2.7.4.34]

Modules complete in this genome:
- NADH:quinone oxidoreductase, prokaryotes (M00144)
- Succinate dehydrogenase, prokaryotes (M00149)
- Cytochrome bc1 complex respiratory unit (M00151)
- Cytochrome c oxidase, prokaryotes (M00155)
- F-type ATPase, prokaryotes and chloroplasts (M00157)
